Organism: Chitinophaga costaii. Proteins placed by automatic annotation (unreviewed entries).

Member: 3-hydroxyacyl-CoA dehydrogenase (EC 1.1.1.35). Genes: GA0116948_103194 (A0A1C4BP34)
  a (3S)-3-hydroxyacyl-CoA + NAD(+) = a 3-oxoacyl-CoA + NADH + H(+) [RHEA:22432]

Pathway: fatty acid beta-oxidation (lipid metabolism) in Chitinophaga costaii.
